Cofactor biosyntheses

Organism: Pinus taeda
Source: Plant Reactome R-PTA-2867929

Inferred computationally, by protein orthology, from the curated rice pathway; names of forms and residue numbers follow that pathway's proteins.

Parent pathway: Metabolism and regulation
Sub-pathways:
- Ascorbate biosynthesis
- Biotin biosynthesis II
- Chlorophyll a biosynthesis II
- Flavin biosynthesis
- Folate polyglutamylation I
- Folate polyglutamylation II
- Gamma-glutamyl cycle
- Glutathione biosynthesis
- Glutathione redox reactions I
- Glutathione redox reactions II
- Methylerythritol phosphate pathway
- NAD biosynthesis I (from aspartate)
- Pantothenate and coenzyme A biosynthesis III
- Pantothenate biosynthesis I
- Pantothenate biosynthesis II
- Pantothenate biosynthesis III
- Pyridoxal 5'-phosphate biosynthesis
- Pyridoxal 5'-phosphate salvage pathway
- Tetrahydrofolate biosynthesis I
- Tetrahydrofolate biosynthesis II
- Tetrapyrrole biosynthesis I
- Thiamine biosynthesis
- Vitamin E biosynthesis

Members (sub-pathways included) (205): PITA_000000129-RA, PITA_000000227-RA, PITA_000000379-RA, PITA_000000608-RA, PITA_000000612-RA, PITA_000001383-RA, PITA_000001575-RA, PITA_000001898-RA, PITA_000002338-RA, PITA_000002354-RA, PITA_000002798-RA, PITA_000002823-RA, PITA_000003182-RA, PITA_000003342-RA, PITA_000003343-RA, PITA_000003350-RA, PITA_000003351-RA, PITA_000004270-RA, PITA_000004562-RA, PITA_000004784-RA, PITA_000004785-RA, PITA_000004786-RA, PITA_000004820-RA, PITA_000005157-RA, PITA_000005402-RA, PITA_000005517-RA, PITA_000005778-RA, PITA_000005779-RA, PITA_000006889-RA, PITA_000006891-RA, PITA_000006992-RA, PITA_000007830-RA, PITA_000008100-RA, PITA_000008212-RA, PITA_000008544-RA, PITA_000008551-RA, PITA_000009128-RA, PITA_000009129-RA, PITA_000009670-RA, PITA_000009675-RA, PITA_000009678-RA, PITA_000009679-RA, PITA_000009808-RA, PITA_000009967-RA, PITA_000009968-RA, PITA_000009969-RA, PITA_000009970-RA, PITA_000009971-RA, PITA_000010101-RA, PITA_000011419-RA, PITA_000012090-RA, PITA_000012092-RA, PITA_000012287-RA, PITA_000013137-RA, PITA_000013265-RA, PITA_000013693-RA, PITA_000013849-RA, PITA_000014131-RA, PITA_000014147-RA, PITA_000014872-RA, PITA_000016140-RA, PITA_000016484-RA, PITA_000016664-RA, PITA_000016761-RA, PITA_000017505-RA, PITA_000017594-RA, PITA_000017595-RA, PITA_000017701-RA, PITA_000018441-RA, PITA_000018711-RA, PITA_000019014-RA, PITA_000019021-RA, PITA_000019887-RA, PITA_000019889-RA, PITA_000020142-RA, PITA_000020374-RA, PITA_000020421-RA, PITA_000021892-RA, PITA_000022181-RA, PITA_000022626-RA, PITA_000022918-RA, PITA_000023598-RA, PITA_000023877-RA, PITA_000024543-RA, PITA_000025670-RA, PITA_000025865-RA, PITA_000025939-RA, PITA_000026111-RA, PITA_000027079-RA, PITA_000027555-RA, PITA_000028958-RA, PITA_000029040-RA, PITA_000029605-RA, PITA_000030210-RA, PITA_000031594-RA, PITA_000032550-RA, PITA_000032656-RA, PITA_000033007-RA, PITA_000034746-RA, PITA_000035564-RA, PITA_000036174-RA, PITA_000036878-RA, PITA_000037288-RA, PITA_000037508-RA, PITA_000038577-RA, PITA_000039058-RA, PITA_000040417-RA, PITA_000041050-RA, PITA_000041561-RA, PITA_000042034-RA, PITA_000042179-RA, PITA_000043065-RA, PITA_000043707-RA, PITA_000045540-RA, PITA_000046718-RA, PITA_000047442-RA, PITA_000047496-RA, PITA_000048066-RA, PITA_000048067-RA, PITA_000048512-RA, PITA_000048581-RA, PITA_000048619-RA, PITA_000049383-RA, PITA_000050543-RA, PITA_000051157-RA, PITA_000051338-RA, PITA_000051441-RA, PITA_000052535-RA, PITA_000053446-RA, PITA_000053569-RA, PITA_000054356-RA, PITA_000054682-RA, PITA_000054714-RA, PITA_000054887-RA, PITA_000055128-RA, PITA_000055849-RA, PITA_000055925-RA, PITA_000057500-RA, PITA_000058150-RA, PITA_000061168-RA, PITA_000061538-RA, PITA_000061822-RA, PITA_000061883-RA, PITA_000062151-RA, PITA_000062152-RA, PITA_000062547-RA, PITA_000064046-RA, PITA_000064195-RA, PITA_000064210-RA, PITA_000064346-RA, PITA_000065389-RA, PITA_000065461-RA, PITA_000065580-RA, PITA_000066014-RA, PITA_000066261-RA, PITA_000067647-RA, PITA_000067705-RA, PITA_000067719-RA, PITA_000067728-RA, PITA_000068020-RA, PITA_000069118-RA, PITA_000069210-RA, PITA_000069390-RA, PITA_000069899-RA, PITA_000070058-RA, PITA_000070150-RA, PITA_000071255-RA, PITA_000071321-RA, PITA_000072069-RA, PITA_000072266-RA, PITA_000072761-RA, PITA_000073318-RA, PITA_000076036-RA, PITA_000076842-RA, PITA_000077211-RA, PITA_000077326-RA, PITA_000077538-RA, PITA_000077539-RA, PITA_000078059-RA, PITA_000078387-RA, PITA_000079121-RA, PITA_000080304-RA, PITA_000082931-RA, PITA_000083403-RA, PITA_000083975-RA, PITA_000084740-RA, PITA_000085193-RA, PITA_000085249-RA, PITA_000085789-RA, PITA_000086272-RA, PITA_000086277-RA, PITA_000086431-RA, PITA_000087476-RA, PITA_000089071-RA, PITA_000089633-RA, PITA_000089823-RA, PITA_000090113-RA, PITA_000090183-RA, PITA_000090832-RA, PITA_000091412-RA, PITA_000092504-RA, PITA_000093318-RA, PITA_000094818-RA, PITA_000095963-RA, PITA_000096554-RA